Ubiquinone biosynthesis in Aristaeella lactis WTE2008

Genome GCF_018118585.1 (Clostridia); 2 of 9 orthologous groups present.

- AarF, Probable protein kinase of UbiI (COG0661): JYE50_RS10420 (WP_084095474.1, 568 aa)
- UbiG, 2-polyprenyl-6-hydroxyphenol methylase (COG2227; EC 2.1.1.222): JYE50_RS01055 (WP_084096657.1, 269 aa), JYE50_RS01135 (WP_084096641.1, 245 aa), JYE50_RS01230 (WP_179138400.1, 282 aa), JYE50_RS02180 (WP_084094055.1, 240 aa), JYE50_RS02710 (WP_084094224.1, 248 aa), JYE50_RS06500 (WP_084097024.1, 251 aa), JYE50_RS08070 (WP_084095043.1, 270 aa), JYE50_RS10240 (WP_084095438.1, 205 aa), JYE50_RS14255 (WP_084095620.1, 313 aa), JYE50_RS15020 (WP_179138317.1, 256 aa)
Not found in this genome: UbiC (COG3161), UbiA (COG0382), UbiD (COG0043), UbiX (COG0163), UbiH (COG0654), COQ7 (COG2941), COQ4 (COG5031)
